Sh3rf1
Organism: Mus musculus (translated from human by orthology)
Evidence: text mining, prediction, high-throughput screens or automatic expansion of pathway diagrams; not curated as such by hand
Identifier: A0A1B0GSY0

Text-mined or predicted regulation:
Dipk2a (Divergent protein kinase domain 2A) acts on Sh3rf1 [Sparser; PMID 19368836]
Ar (Androgen receptor) regulates transcription of Sh3rf1 [HTRIdb, ReMap, DoRothEA confidence D; PMID 20610535]
Ewsr1 induces transcription of Sh3rf1 [ExTRI; PMID 12527906]
Transcription factors without a cited paper, each regulates transcription of Sh3rf1: Atf3, Batf, Bcl11a, Brf2, Cdx2, Cebpb, Elf3, Fosl1, Fosl2, Foxp1, Gata4, Gata6, Hnf1b, Hoxb13, Irf1, Jund, Mafk, Mef2a, Nfic, Nr3c1, Prox1, Runx2, Six2, Tead4, Twist1 [ReMap, DoRothEA confidence D]; Cebpa, Ctcf, E2f1, E2f4, Egr1, Ets1, Fos, Hnf4a, Stat1, Tal1, Tfap2c [PAZAR, DoRothEA confidence D]; Foxa1, Gata2, Gata3 [PAZAR, ReMap, DoRothEA confidence B]; Jun [JASPAR, ReMap, DoRothEA confidence C]; Klf6, Tcf12 [ARACNe-GTEx, ReMap, DoRothEA confidence C]